Organism: Mus musculus
Source: Rat Genome Database disease ontology annotations
Evidence codes: ISO sequence orthology

Genes annotated directly (1):
- Rbsn (rabenosyn, RAB effector): ISO from ClinVar; ISO from OMIM

Disease: congenital myelofibrosis with anemia, neutropenia, developmental delay, and ocular abnormalities
A syndrome characterized by hematologic abnormalities apparent in infancy including neutropenia, anemia, and variable thrombocytopenia; myelofibrosis; severe neurodevelopmental delay with absent speech and inability to walk; delayed bone age; ocular abnormalities; and dysmorphic facial features that has material basis in homozygous mutation in the RBSN gene on chromosome 3p25.
Identifier: DOID:0070854
Synonyms: congenital myelofibrosis with anemia, neutropenia, developmental delay, and ocular abnormalities; MFANDO; MYELOFIBROSIS, CONGENITAL, WITH ANEMIA, NEUTROPENIA, DEVELOPMENTAL DELAY, AND
Parent terms: is a autosomal recessive disease; is a neutropenia; is a syndrome; is a anemia; is a Neurodevelopmental Disorders; is a Familial Myelofibrosis; is a Eye Abnormalities
